Pathway: Carbon fixation pathways in prokaryotes - Deinococcus gobiensis
KEGG pathway dgo00720
Organism: Deinococcus gobiensis (Prokaryotes > Bacteria > Deinococcota > Deinococcus)
Projected from a reference pathway through KEGG orthologs, so not all of it need apply to this organism.
Class: Metabolism > Energy metabolism

Carbon fixation is an important pathway for autotrophs living in various environments. Plants and cyanobacteria fix CO2 as organic compounds using solar energy mainly by the reductive pentose phosphate cycle (also called Calvin cycle, Calvin-Benson cycle, or Calvin-Benson-Bassham cycle). There are, at least, five additional carbon fixation pathways known to exist in autotrophic bacteria and archaea, which differ in reducing compounds, energy source, and oxygen sensitivity of enzymes. (i) The reductive citric acid cycle (Arnon-Buchanan cycle) is found in microaerophiles and anaerobes, such as green sulfur bacteria. In one complete turn of this cycle, four molecules of CO2 are fixed by the enzymes that are sensitive to oxygen, resulting in the production of one molecule of oxaloacetate, which is itself an intermediate of the cycle. (ii) The reductive acetyl-CoA pathway (Wood-Ljungdahl pathway) is found in strictly anaerobic bacteria and archaea (Proteobacteria, Planctomycetes, Spirochaetes, and Euryarchaeota), some of which are methane-forming. A bifunctional enzyme, carbon monoxide dehydrogenase/acetyl-CoA synthase, catalyzes the reactions from CO2 to CO and from CO2 to a methyl group, and then to generate acetyl-CoA. (iii) The 3-hydroxypropionate bicycle is found in some green non-sulphur bacteria of the family Chloroflexaceae. In one complete turn of this bicycle, three molecules of bicarbonate are converted into one molecule of pyruvate. In addition, this bicycle provides the secondary benefit of useful intermediates for biosynthesis: acetyl-CoA, glyoxylate, and succinyl-CoA. (iv) The hydroxypropionate-hydroxybutyrate cycle is found in aerobic Crenarchaeota, Acidianus, Metallosphaera, and Sulfolobales. Some of the intermediates and the carboxylation reactions are the same as in the 3-hydroxypropionate bicycle. One complete turn of this cycle generates two molecules of acetyl-CoA, one of which is reutilized in the the cycle and the other is removed for cell material biosynthesis. (v) The dicarboxylate-hydroxybutyrate cycle was named after its intermediates: succinate (a kind of dicarboxylate) and hydroxybutyrate. This cycle has been found only in Ignicoccus hospitals, a strictly anaerobic hyperthermophilic archaea. Recent genome study suggests that this cycle may exist in Desulfurococcales (to which Ignicoccus belongs) and Thermoproteales (a taxon close to the origin of archaea). The first half of the cycle, from acetyl-CoA to succinate-CoA, corresponds to the reductive citric acid cycle and the latter half of the cycle, from succinate-CoA to two molecules of acetyl-CoA, corresponds to the hydroxypropionate-hydroxybutyrate cycle.

Phosphate acetyltransferase-acetate kinase pathway, acetyl-CoA => acetate (module M00579, complete in this genome):
Step 1: Acetyl-CoA <=> Acetyl phosphate. Acetyl-CoA + Orthophosphate <=> CoA + Acetyl phosphate (R00230, EC 2.3.1.8). Catalysed by phosphate acetyltransferase: pta (DGo_CA0065).
Step 2: Acetyl phosphate <=> Acetate. ATP + Acetate <=> ADP + Acetyl phosphate (R00315, EC 2.7.2.1). Catalysed by acetate kinase: ackA (DGo_CA0064).

Reductive citrate cycle (Arnon-Buchanan cycle) (module M00173, partly present):
Step 1: Acetyl-CoA => Pyruvate. Reaction R01196 or R10866. No gene is listed for this step.
Step 2: Pyruvate => Phosphoenolpyruvate. ATP + Pyruvate + H2O <=> AMP + Phosphoenolpyruvate + Orthophosphate (R00199, EC 2.7.9.2). Catalysed by pyruvate, water dikinase: ppsA (DGo_PB0315).
Step 3: Phosphoenolpyruvate => Oxaloacetate. Orthophosphate + Oxaloacetate <=> H2O + Phosphoenolpyruvate + CO2 (R00345, EC 4.1.1.31). Catalysed by phosphoenolpyruvate carboxylase: DGo_CA1493.
Step 4: Oxaloacetate => (S)-Malate. (S)-Malate + NAD+ <=> Oxaloacetate + NADH + H+ (R00342, EC 1.1.1.37). Catalysed by malate dehydrogenase: mdh (DGo_CA2493).
Step 5: (S)-Malate <=> Fumarate. (S)-Malate <=> Fumarate + H2O (R01082, EC 4.2.1.2). Catalysed by fumarate hydratase, class II: fumC (DGo_CA0072).
Step 6: Fumarate <=> Succinate. Quinone + Succinate <=> Hydroquinone + Fumarate (R02164, EC 1.3.5.1). Catalysed by succinate dehydrogenase flavoprotein subunit: sdhA (DGo_CA1392); succinate dehydrogenase iron-sulfur subunit: sdhB (DGo_CA1391); succinate dehydrogenase cytochrome b subunit: sdhD (DGo_CA1394); succinate dehydrogenase membrane anchor subunit: sdhC (DGo_CA1393).
Step 7: Succinate => Succinyl-CoA. ATP + Succinate + CoA <=> ADP + Orthophosphate + Succinyl-CoA (R00405, EC 6.2.1.5). Catalysed by succinyl-CoA synthetase alpha subunit: DGo_CA1596; succinyl-CoA synthetase beta subunit: DGo_CA1597.
Step 8: Succinyl-CoA => 2-Oxoglutarate. Reaction R01197. No gene is listed for this step.
Step 9: 2-Oxoglutarate => Isocitrate. Isocitrate + NADP+ <=> 2-Oxoglutarate + CO2 + NADPH + H+ (R00267, EC 1.1.1.42). Catalysed by isocitrate dehydrogenase: icd (DGo_CA1691).
Step 10: Isocitrate => cis-Aconitate. Isocitrate <=> cis-Aconitate + H2O (R01900, EC 4.2.1.3). Catalysed by aconitate hydratase A / 2-methylisocitrate dehydratase: DGo_CA1815.
Step 11: cis-Aconitate => Citrate. Citrate <=> cis-Aconitate + H2O (R01325, EC 4.2.1.3). Catalysed by aconitate hydratase A / 2-methylisocitrate dehydratase: DGo_CA1815.
Step 12: Citrate => (3S)-Citryl-CoA. Reaction R01322. No gene is listed for this step.
Step 13: (3S)-Citryl-CoA => Oxaloacetate + Acetyl-CoA. Reaction R00354. No gene is listed for this step.

Further reactions:
Acetyl-CoA => Malonyl-CoA. ATP + Acetyl-CoA + HCO3- <=> ADP + Orthophosphate + Malonyl-CoA (R00742, EC 6.4.1.2). Catalysed by acetyl-CoA carboxylase, biotin carboxylase subunit: DGo_CA2482; acetyl-CoA carboxylase carboxyl transferase subunit alpha: accA (DGo_CA0230); acetyl-CoA carboxylase carboxyl transferase subunit beta: accD (DGo_CA0231); acetyl-CoA carboxylase biotin carboxyl carrier protein: DGo_CA2481.
(S)-Methylmalonyl-CoA => (R)-Methylmalonyl-CoA. (R)-Methylmalonyl-CoA <=> (S)-Methylmalonyl-CoA (R02765, EC 5.1.99.1). Catalysed by methylmalonyl-CoA/ethylmalonyl-CoA epimerase: DGo_CA2449.
(R)-Methylmalonyl-CoA <=> Succinyl-CoA (R00833, EC 5.4.99.2). Catalysed by methylmalonyl-CoA mutase: bhbA (DGo_CA1665); methylmalonyl-CoA mutase, N-terminal domain: DGo_CA1722; methylmalonyl-CoA mutase, C-terminal domain: DGo_CA0948.
Acetoacetyl-CoA => Acetyl-CoA. 2 Acetyl-CoA <=> CoA + Acetoacetyl-CoA (R00238, EC 2.3.1.9). Catalysed by acetyl-CoA C-acetyltransferase: atoB (DGo_CA1206), thl (DGo_CA2275).
10-Formyltetrahydrofolate => 5,10-Methenyltetrahydrofolate. 5,10-Methenyltetrahydrofolate + H2O <=> 10-Formyltetrahydrofolate + H+ (R01655, EC 3.5.4.9). Catalysed by methylenetetrahydrofolate dehydrogenase (NADP+) / methenyltetrahydrofolate cyclohydrolase: folD (DGo_CA2299).
5,10-Methenyltetrahydrofolate => 5,10-Methylenetetrahydrofolate. 5,10-Methylenetetrahydrofolate + NADP+ <=> 5,10-Methenyltetrahydrofolate + NADPH (R01220, EC 1.5.1.5). Catalysed by methylenetetrahydrofolate dehydrogenase (NADP+) / methenyltetrahydrofolate cyclohydrolase: folD.
Acetate => Acetyl-CoA. ATP + Acetate + CoA <=> AMP + Diphosphate + Acetyl-CoA (R00235, EC 6.2.1.1). Catalysed by acetyl-CoA synthetase: acs (DGo_CA0257).

Modules complete in this genome:
Phosphate acetyltransferase-acetate kinase pathway, acetyl-CoA => acetate (M00579)
